Organism: Bdellovibrio bacteriovorus HD100, genome GCF_000196175.1 (Bdellovibrionota); 4 of 9 orthologous groups of one pathway present.

- UbiA, 4-hydroxybenzoate polyprenyltransferase (COG0382; EC 2.5.1.39): BD_RS02545 (WP_011163131.1, 355 aa)
- UbiH, 2-polyprenyl-6-methoxyphenol hydroxylase (COG0654; EC 1.14.13.240): BD_RS06600 (WP_011163944.1, 470 aa), BD_RS17275 (WP_011166082.1, 381 aa)
- AarF, Probable protein kinase of UbiI (COG0661): BD_RS01950 (WP_231839251.1, 533 aa), BD_RS04175 (WP_041583466.1, 416 aa), BD_RS10090 (WP_011164643.1, 466 aa), BD_RS10725 (WP_011164766.1, 695 aa)
- UbiG, 2-polyprenyl-6-hydroxyphenol methylase (COG2227; EC 2.1.1.222): BD_RS05940 (WP_011163807.1, 218 aa), BD_RS07750 (WP_011164173.1, 275 aa), BD_RS10465 (WP_011164718.1, 199 aa), BD_RS16585 (WP_038451722.1, 255 aa)
Not found in this genome: UbiC (COG3161), UbiD (COG0043), UbiX (COG0163), COQ7 (COG2941), COQ4 (COG5031)

Pathway or system: Ubiquinone biosynthesis.
